One subsystem of Path2Models BMID000000140759, a genome-scale metabolic model of Drosophila virilis: 6 reactions and 3 genes.
The model assigns no subsystems; reactions are grouped by the KEGG pathway of their KEGG reaction, so a group may be only a fragment of its pathway. Arrows are two-way because the pipeline did not curate directions.

1. ATP:thiamine-diphosphate phosphotransferase, EC 2.7.4.15, 2.7.6.2
   Thiamin triphosphate + ADP <-> ATP + Thiamine diphosphate  (intracellular)
   Genes: LOC6632578

2. Thiamin diphosphate phosphohydrolase, EC 3.6.1.15
   H2O + Thiamine diphosphate <-> H(+) + thiamine(1+) monophosphate(2-) + phosphate  (intracellular)
   Genes: LOC6623612

3. ATP:thiamin-phosphate phosphotransferase, EC 2.7.4.16
   ATP + thiamine(1+) monophosphate(2-) <-> ADP + Thiamine diphosphate  (intracellular)
   Genes: LOC6623612

4. ATP:thiamine diphosphotransferase, EC 2.7.6.2
   H(+) + AMP + Thiamine diphosphate <-> ATP + Thiamine  (intracellular)
   Genes: LOC6632578

5. Thiamin-triphosphate phosphohydrolase, EC 3.6.1.28
   Thiamin triphosphate + H2O <-> H(+) + Thiamine diphosphate + phosphate  (intracellular)
   Genes: LOC6632578

6. L-cysteine:[ThiI] sulfurtransferase, EC 2.8.1.7
   L-cysteine zwitterion + [Enzyme]-cysteine <-> L-alanine zwitterion + [Enzyme]-S-sulfanylcysteine  (intracellular)
   Genes: Nfs1

Genes: LOC6632578, LOC6623612, Nfs1

Subsystem: Thiamine metabolism